Pathway: Inositol phosphate metabolism - Halorhabdus utahensis
KEGG pathway hut00562
Organism: Halorhabdus utahensis (Prokaryotes > Archaea > Methanobacteriota > Halorhabdus)
Derived from the reference map by orthology, which does not show that the pathway is active here.
Only part of this genome's gene assignments is listed here.
Class: Metabolism > Carbohydrate metabolism

[Reactions]
1D-myo-Inositol 3-phosphate => myo-Inositol. 1D-myo-Inositol 3-phosphate + H2O <=> myo-Inositol + Orthophosphate (R01187, EC 3.1.3.25). Catalysed by myo-inositol-1(or 4)-monophosphatase: Huta_1341, Huta_2972.
Inositol 1-phosphate => myo-Inositol. Inositol 1-phosphate + H2O <=> myo-Inositol + Orthophosphate (R01185, EC 3.1.3.25). Catalysed by myo-inositol-1(or 4)-monophosphatase: Huta_1341, Huta_2972.
Glycerone phosphate => D-Glyceraldehyde 3-phosphate. D-Glyceraldehyde 3-phosphate <=> Glycerone phosphate (R01015, EC 5.3.1.1). Catalysed by triosephosphate isomerase (TIM): Huta_0358.
myo-Inositol 4-phosphate => myo-Inositol. myo-Inositol 4-phosphate + H2O <=> myo-Inositol + Orthophosphate (R01186, EC 3.1.3.25). Catalysed by myo-inositol-1(or 4)-monophosphatase: Huta_1341, Huta_2972.
